Pathway: C5-Branched dibasic acid metabolism - Meiothermus ruber DSM 1279
KEGG pathway mrb00660
Organism: Meiothermus ruber DSM 1279 (Prokaryotes > Bacteria > Deinococcota > Meiothermus)
The steps and any description are KEGG's general ones. This genome's genes are matched to them by orthology.
Class: Metabolism > Carbohydrate metabolism

Isoleucine biosynthesis, pyruvate => 2-oxobutanoate (module M00535, partly present)
(1) Pyruvate => (R)-2-Methylmalate. Reaction R07399. No gene is listed for this step.
(2) (R)-2-Methylmalate <=> 2-Methylmaleate. (R)-2-Methylmalate <=> 2-Methylmaleate + H2O (R03896, EC 4.2.1.35). Catalysed by 3-isopropylmalate/(R)-2-methylmalate dehydratase large subunit: Mrub_1850; 3-isopropylmalate/(R)-2-methylmalate dehydratase small subunit: Mrub_1847.
(3) 2-Methylmaleate <=> D-erythro-3-Methylmalate. 2-Methylmaleate + H2O <=> D-erythro-3-Methylmalate (R03898, EC 4.2.1.35). Catalysed by 3-isopropylmalate/(R)-2-methylmalate dehydratase large subunit: Mrub_1850; 3-isopropylmalate/(R)-2-methylmalate dehydratase small subunit: Mrub_1847.
(4) D-erythro-3-Methylmalate <=> 2-Oxobutanoate. 2-Oxobutanoate + CO2 + NADH + H+ <=> D-erythro-3-Methylmalate + NAD+ (R00994, EC 1.1.1.85). Catalysed by 3-isopropylmalate dehydrogenase: Mrub_1846.

Further reactions
* Pyruvate => Parapyruvate. Parapyruvate <=> 2 Pyruvate (R00008, EC 4.1.3.17). Catalysed by 4-hydroxy-4-methyl-2-oxoglutarate aldolase: Mrub_2677.
* Pyruvate => (S)-2-Acetolactate. (S)-2-Acetolactate + CO2 <=> 2 Pyruvate (R00226, EC 2.2.1.6). Catalysed by acetolactate synthase I/II/III large subunit: Mrub_1909; acetolactate synthase I/III small subunit: Mrub_1908.
* Itaconate <=> Itaconyl-CoA. ATP + Itaconate + CoA <=> ADP + Orthophosphate + Itaconyl-CoA (R02404, EC 6.2.1.5). Catalysed by succinyl-CoA synthetase alpha subunit: Mrub_1366; succinyl-CoA synthetase beta subunit: Mrub_1367.
